One subsystem of AGORA2 Streptococcus mutans ERR2221174, a genome-scale metabolic model of Streptococcus mutans ERR2221174, version 2.01: 10 reactions and 9 genes.

reaction | equation | compartment | EC | gene rule | PMID
N-Acetylglucosamine Kinase | N-acetyl-D-glucosamine + ATP -> N-acetyl-D-glucosamine 6-phosphate(2-) + ADP + proton | cytosol | 2.7.1.59 | - | -
N-Acetylglucosamine-6-Phosphate Deacetylase | N-acetyl-D-glucosamine 6-phosphate(2-) + Water -> Acetate + D-Glucosamine 6-phosphate | cytosol | 3.5.1.25 | ERR2221174.contigs.RAST.CDS.442 | -
Glucosamine-6-Phosphate Deaminase | D-Glucosamine 6-phosphate + Water -> D-Fructose 6-phosphate + Ammonium | cytosol | 3.5.99.6 | ERR2221174.contigs.RAST.CDS.620 | -
Glutamine-Fructose-6-Phosphate Transaminase | D-Fructose 6-phosphate + L-glutamine -> D-Glucosamine 6-phosphate + L-glutamate | cytosol | 2.6.1.16 | ERR2221174.contigs.RAST.CDS.1585 | -
UDP-N-Acetylglucosamine Diphosphorylase | N-Acetyl-D-glucosamine 1-phosphate + proton + UTP -> Diphosphate + UDP-N-acetyl-alpha-D-glucosamine(2-) | cytosol | 2.7.7.23 | ERR2221174.contigs.RAST.CDS.1987 and ERR2221174.contigs.RAST.CDS.1987 | -
UDP-N-acetylglucosamine 2-epimerase | UDP-N-acetyl-alpha-D-glucosamine(2-) <-> UDP-N-acetyl-D-mannosamine | cytosol | 5.1.3.14 | ERR2221174.contigs.RAST.CDS.1805 | -
beta-1,4-N-acetylmannosaminyltransferase | UDP-N-acetyl-D-mannosamine + Undecaprenyl diphospho N-acetyl-glucosamine <-> N-Acetyl-beta-D-mannosaminyl-1,4-N-acetyl-D- glucosaminyldiphosphoundecaprenol + proton + UDP | cytosol | 2.4.1.187 | - | -
UDP-N-acetyl-D-glucosamine 2-epimerase (Hydrolysis) | Water + UDP-N-acetyl-alpha-D-glucosamine(2-) <-> N-acetyl-D-mannosamine + proton + UDP | cytosol | 3.2.1.183, 5.1.3.14, 5.1.3.7 | ERR2221174.contigs.RAST.CDS.1805 | -
UDP-N-Acetylglucosamine 4-Epimerase | UDP-N-acetyl-alpha-D-glucosamine(2-) <-> UDP-N-acetyl-D-galactosamine(2-) | cytosol | 5.1.3.7 | ERR2221174.contigs.RAST.CDS.1433 or ERR2221174.contigs.RAST.CDS.1095 | -
UDP-N-acetylglucosamine 1-carboxyvinyltransferase (EC 2.5.1.7) | Phosphoenolpyruvate + UDP-N-acetyl-alpha-D-glucosamine(2-) <-> hydrogenphosphate + UDP-N-acetyl-3-O-(1-carboxyvinyl)-D-glucosamine | cytosol | 2.5.1.7 | ERR2221174.contigs.RAST.CDS.1927 or ERR2221174.contigs.RAST.CDS.1884 | -

Genes: ERR2221174.contigs.RAST.CDS.442, ERR2221174.contigs.RAST.CDS.620, ERR2221174.contigs.RAST.CDS.1585, ERR2221174.contigs.RAST.CDS.1805, ERR2221174.contigs.RAST.CDS.1433, ERR2221174.contigs.RAST.CDS.1095, ERR2221174.contigs.RAST.CDS.1927, ERR2221174.contigs.RAST.CDS.1884, ERR2221174.contigs.RAST.CDS.1987

Subsystem: Aminosugar metabolism